Pathway: Lipopolysaccharide biosynthesis - Laribacter hongkongensis
KEGG pathway lhk00540
Organism: Laribacter hongkongensis (Prokaryotes > Bacteria > Betaproteobacteria > Laribacter)
Derived from the reference map by orthology, which does not show that the pathway is active here.
Only part of this genome's gene assignments is listed here.
Class: Metabolism > Glycan biosynthesis and metabolism

KDO2-lipid A biosynthesis, Raetz pathway, LpxL-LpxM type (module M00060, partly present):
Step 1: UDP-N-acetyl-alpha-D-glucosamine => UDP-3-O-(3-hydroxytetradecanoyl)-N-acetylglucosamine. (3R)-3-Hydroxytetradecanoyl-[acyl-carrier protein] + UDP-N-acetyl-alpha-D-glucosamine <=> Acyl-carrier protein + UDP-3-O-(3-hydroxytetradecanoyl)-N-acetylglucosamine (R04567, EC 2.3.1.129). Catalysed by UDP-N-acetylglucosamine acyltransferase: lpxA (LHK_02279).
Step 2: UDP-3-O-(3-hydroxytetradecanoyl)-N-acetylglucosamine => UDP-3-O-(3-hydroxytetradecanoyl)-D-glucosamine. UDP-3-O-(3-hydroxytetradecanoyl)-N-acetylglucosamine + H2O <=> UDP-3-O-(3-hydroxytetradecanoyl)-D-glucosamine + Acetate (R04587, EC 3.5.1.108). Catalysed by UDP-3-O-[3-hydroxymyristoyl] N-acetylglucosamine deacetylase: lpxC (LHK_03049).
Step 3: UDP-3-O-(3-hydroxytetradecanoyl)-D-glucosamine => UDP-2,3-bis(3-hydroxytetradecanoyl)glucosamine. UDP-3-O-(3-hydroxytetradecanoyl)-D-glucosamine + (3R)-3-Hydroxytetradecanoyl-[acyl-carrier protein] <=> UDP-2,3-bis(3-hydroxytetradecanoyl)glucosamine + Acyl-carrier protein (R04550, EC 2.3.1.191). Catalysed by UDP-3-O-[3-hydroxymyristoyl] glucosamine N-acyltransferase: LHK_02281.
Step 4: UDP-2,3-bis(3-hydroxytetradecanoyl)glucosamine => Lipid X. UDP-2,3-bis(3-hydroxytetradecanoyl)glucosamine + H2O <=> UMP + Lipid X (R04549, EC 3.6.1.54). Catalysed by UDP-2,3-diacylglucosamine hydrolase: ybbF (LHK_01229).
Step 5: UDP-2,3-bis(3-hydroxytetradecanoyl)glucosamine + Lipid X => Lipid A disaccharide. UDP-2,3-bis(3-hydroxytetradecanoyl)glucosamine + Lipid X <=> UDP + Lipid A disaccharide (R04606, EC 2.4.1.182). Catalysed by lipid-A-disaccharide synthase: lpxB (LHK_02278).
Step 6: Lipid A disaccharide => 2,3,2'3'-Tetrakis(3-hydroxytetradecanoyl)-D-glucosaminyl-1,6-beta-D-glucosamine 1,4'-bisphosphate. ATP + Lipid A disaccharide <=> ADP + 2,3,2'3'-Tetrakis(3-hydroxytetradecanoyl)-D-glucosaminyl-1,6-beta-D-glucosamine 1,4'-bisphosphate (R04657, EC 2.7.1.130). Catalysed by tetraacyldisaccharide 4'-kinase: lpxK (LHK_01102).
Step 7: 2,3,2'3'-Tetrakis(3-hydroxytetradecanoyl)-D-glucosaminyl-1,6-beta-D-glucosamine 1,4'-bisphosphate => 3-Deoxy-D-manno-octulosonyl-lipid IV(A). 2,3,2'3'-Tetrakis(3-hydroxytetradecanoyl)-D-glucosaminyl-1,6-beta-D-glucosamine 1,4'-bisphosphate + CMP-3-deoxy-D-manno-octulosonate <=> 3-Deoxy-D-manno-octulosonyl-lipid IV(A) + CMP (R04658, EC 2.4.99.12). Catalysed by 3-deoxy-D-manno-octulosonic-acid transferase: LHK_00015.
Step 8: 3-Deoxy-D-manno-octulosonyl-lipid IV(A) => KDO2-lipid IVA. 3-Deoxy-D-manno-octulosonyl-lipid IV(A) + CMP-3-deoxy-D-manno-octulosonate <=> KDO2-lipid IVA + CMP (R05074, EC 2.4.99.13). Catalysed by 3-deoxy-D-manno-octulosonic-acid transferase: LHK_00015.
Step 9: KDO2-lipid IVA => Lauroyl-KDO2-lipid IV(A). Dodecanoyl-[acyl-carrier protein] + KDO2-lipid IVA <=> Lauroyl-KDO2-lipid IV(A) + Acyl-carrier protein (R05146, EC 2.3.1.241). Catalysed by Kdo2-lipid IVA lauroyltransferase/acyltransferase: LHK_00580, LHK_00581.
Step 10: Lauroyl-KDO2-lipid IV(A) => KDO2-lipid A. Reaction R05075.

Further reactions:
- 1-Dephospho-KDO2-lipid A => 1-PEtN-KDO2-lipid A. Phosphatidylethanolamine + 1-Dephospho-KDO2-lipid A <=> Diacylglycerol + 1-PEtN-KDO2-lipid A (R12202, EC 2.7.8.43). Catalysed by lipid A ethanolaminephosphotransferase: LHK_01973.
- Lipid IIA => Lipid IIB. Palmitoylphosphatidylcholine + Lipid IIA <=> 2-Acyl-sn-glycero-3-phosphocholine + Lipid IIB (R12206, EC 2.3.1.251). Catalysed by lipid IVA palmitoyltransferase: LHK_03209.
- 2,3,2'3'-Tetrakis(3-hydroxytetradecanoyl)-D-glucosaminyl-1,6-beta-D-glucosamine 1,4'-bisphosphate => Lipid IVB. Palmitoylphosphatidylcholine + 2,3,2'3'-Tetrakis(3-hydroxytetradecanoyl)-D-glucosaminyl-1,6-beta-D-glucosamine 1,4'-bisphosphate <=> 2-Acyl-sn-glycero-3-phosphocholine + Lipid IVB (R12187, EC 2.3.1.251). Catalysed by lipid IVA palmitoyltransferase: LHK_03209.
- Lipid IVB => Deacyl-lipid IVB. Lipid IVB + H2O <=> Deacyl-lipid IVB + (R)-3-Hydroxymyristic acid (R12198, EC 3.1.1.-). Catalysed by lipid A 3-O-deacylase: LHK_03042.
- 2,3,2'3'-Tetrakis(3-hydroxytetradecanoyl)-D-glucosaminyl-1,6-beta-D-glucosamine 1,4'-bisphosphate => Deacyl-lipid IVA. 2,3,2'3'-Tetrakis(3-hydroxytetradecanoyl)-D-glucosaminyl-1,6-beta-D-glucosamine 1,4'-bisphosphate + H2O <=> Deacyl-lipid IVA + (R)-3-Hydroxymyristic acid (R12199, EC 3.1.1.-). Catalysed by lipid A 3-O-deacylase: LHK_03042.
- Deacyl-lipid IVA => Deacyl-lipid IVB. Palmitoylphosphatidylcholine + Deacyl-lipid IVA <=> 2-Acyl-sn-glycero-3-phosphocholine + Deacyl-lipid IVB (R12200, EC 2.3.1.251). Catalysed by lipid IVA palmitoyltransferase: LHK_03209.
- KDO2-lipid A => PEtN-KDO2-lipid A. Phosphatidylethanolamine + KDO2-lipid A <=> 1,2-Diacyl-sn-glycerol + PEtN-KDO2-lipid A (R11204, EC 2.7.8.42). Catalysed by KDO II ethanolaminephosphotransferase: LHK_02964.
- KDO2-lipid A => KDO2-lipid A 1-(2-aminoethyl diphosphate). Phosphatidylethanolamine + KDO2-lipid A <=> Diacylglycerol + KDO2-lipid A 1-(2-aminoethyl diphosphate) (R11555, EC 2.7.8.43). Catalysed by lipid A ethanolaminephosphotransferase: LHK_01973.
- KDO2-lipid A 1-(2-aminoethyl diphosphate) => KDO2-lipid A 1,4'-bis(2-aminoethyl diphosphate). Phosphatidylethanolamine + KDO2-lipid A 1-(2-aminoethyl diphosphate) <=> Diacylglycerol + KDO2-lipid A 1,4'-bis(2-aminoethyl diphosphate) (R11557, EC 2.7.8.43). Catalysed by lipid A ethanolaminephosphotransferase: LHK_01973.
- KDO2-lipid A => C16-KDO2-lipid A. Palmitoylphosphatidylcholine + KDO2-lipid A <=> 2-Acyl-sn-glycero-3-phosphocholine + C16-KDO2-lipid A (R12211, EC 2.3.1.251). Catalysed by lipid IVA palmitoyltransferase: LHK_03209.
- Octadecanoyl-[acyl-carrier protein] + H. pylori KDO2-lipid IVA <=> Stearoyl-KDO2-lipid IVA + Acyl-carrier protein (R12193, EC 2.3.1.-). Catalysed by Kdo2-lipid IVA lauroyltransferase/acyltransferase: LHK_00580, LHK_00581.
- 3-Deoxy-D-manno-octulosonyl-lipid IV(A) + CMP-3-deoxy-D-manno-octulosonate <=> Di[3-deoxy-D-manno-octulosonyl]-lipid IV(A) + CMP (R06285, EC 2.4.99.13). Catalysed by 3-deoxy-D-manno-octulosonic-acid transferase: LHK_00015.

Other genes on the map:
- rfaC (LHK_00014): RfaC [K02841; EC 2.4.99.23]
- rfaF (LHK_02147): RfaF [K02843; EC 2.4.99.24]
- LHK_02954: O-antigen ligase [K02847; EC 2.4.99.26]
